# Folate biosynthesis - Stutzerimonas chloritidismutans
KEGG pathway pchl00790
Organism: Stutzerimonas chloritidismutans (Prokaryotes > Bacteria > other Gammaproteobacteria > Stutzerimonas)
Projected from a reference pathway through KEGG orthologs, so not all of it need apply to this organism.
Only part of this genome's gene assignments is listed here.
Class: Metabolism > Metabolism of cofactors and vitamins

PreQ1 biosynthesis, GTP => 7-Aminomethyl-7-deazaguanine (module M00988, complete in this genome):
1. GTP => Formamidopyrimidine nucleoside triphosphate. GTP + H2O <=> Formamidopyrimidine nucleoside triphosphate (R00428, EC 3.5.4.16). Catalysed by GTP cyclohydrolase IA: folE (LLJ08_09595), folE (LLJ08_11400).
2. Formamidopyrimidine nucleoside triphosphate => 2,5-Diaminopyrimidine nucleoside triphosphate. Formamidopyrimidine nucleoside triphosphate + H2O <=> 2,5-Diaminopyrimidine nucleoside triphosphate + Formate (R05046, EC 3.5.4.16). Catalysed by GTP cyclohydrolase IA: folE.
3. 2,5-Diaminopyrimidine nucleoside triphosphate <=> 2,5-Diamino-6-(5'-triphosphoryl-3',4'-trihydroxy-2'-oxopentyl)-amino-4-oxopyrimidine (R05048, EC 3.5.4.16). Catalysed by GTP cyclohydrolase IA: folE.
4. 2,5-Diamino-6-(5'-triphosphoryl-3',4'-trihydroxy-2'-oxopentyl)-amino-4-oxopyrimidine => 7,8-Dihydroneopterin 3'-triphosphate. 7,8-Dihydroneopterin 3'-triphosphate + H2O <=> 2,5-Diamino-6-(5'-triphosphoryl-3',4'-trihydroxy-2'-oxopentyl)-amino-4-oxopyrimidine (R04639, EC 3.5.4.16). Catalysed by GTP cyclohydrolase IA: folE.
5. 7,8-Dihydroneopterin 3'-triphosphate => 6-Carboxy-5,6,7,8-tetrahydropterin. 7,8-Dihydroneopterin 3'-triphosphate + H2O <=> 6-Carboxy-5,6,7,8-tetrahydropterin + Acetaldehyde + Triphosphate (R09959, EC 4.1.2.50). Catalysed by 6-pyruvoyltetrahydropterin/6-carboxytetrahydropterin synthase: queD (LLJ08_09685).
6. 6-Carboxy-5,6,7,8-tetrahydropterin => 7-Carboxy-7-carbaguanine. 6-Carboxy-5,6,7,8-tetrahydropterin <=> 7-Carboxy-7-carbaguanine + Ammonia (R10002, EC 4.3.99.3). Catalysed by 7-carboxy-7-deazaguanine synthase: queE (LLJ08_06685).
7. 7-Carboxy-7-carbaguanine => 7-Cyano-7-carbaguanine. 2 ATP + Ammonia + 7-Carboxy-7-carbaguanine <=> 2 AMP + 2 Diphosphate + 7-Cyano-7-carbaguanine (R09978, EC 6.3.4.20). Catalysed by 7-cyano-7-deazaguanine synthase: queC (LLJ08_06690).
8. 7-Cyano-7-carbaguanine => 7-Aminomethyl-7-carbaguanine. 7-Aminomethyl-7-carbaguanine + 2 NADP+ <=> 7-Cyano-7-carbaguanine + 2 NADPH + 2 H+ (R07605, EC 1.7.1.13). Catalysed by 7-cyano-7-deazaguanine reductase: queF (LLJ08_12990).

Tetrahydrofolate biosynthesis, GTP => THF (module M00126, partly present):
1. GTP => Formamidopyrimidine nucleoside triphosphate. Reaction R00428 (folE), as in step 1 of module M00988.
2. Formamidopyrimidine nucleoside triphosphate => 2,5-Diaminopyrimidine nucleoside triphosphate. Reaction R05046 (folE), as in step 2 of module M00988.
3. 2,5-Diaminopyrimidine nucleoside triphosphate => 2,5-Diamino-6-(5'-triphosphoryl-3',4'-trihydroxy-2'-oxopentyl)-amino-4-oxopyrimidine. Reaction R05048 (folE), as in step 3 of module M00988.
4. 2,5-Diamino-6-(5'-triphosphoryl-3',4'-trihydroxy-2'-oxopentyl)-amino-4-oxopyrimidine => 7,8-Dihydroneopterin 3'-triphosphate. Reaction R04639 (folE), as in step 4 of module M00988.
5. 7,8-Dihydroneopterin 3'-triphosphate => Dihydroneopterin phosphate. Reaction R04638.
6. Dihydroneopterin phosphate => 7,8-Dihydroneopterin. Reaction R04621.
7. 7,8-Dihydroneopterin => 6-(Hydroxymethyl)-7,8-dihydropterin. 7,8-Dihydroneopterin <=> Glycolaldehyde + 6-(Hydroxymethyl)-7,8-dihydropterin (R03504, EC 4.1.2.25). Catalysed by 7,8-dihydroneopterin aldolase/epimerase/oxygenase: folB (LLJ08_17640).
8. 6-(Hydroxymethyl)-7,8-dihydropterin => 6-Hydroxymethyl-7,8-dihydropterin diphosphate. ATP + 6-(Hydroxymethyl)-7,8-dihydropterin <=> AMP + 6-Hydroxymethyl-7,8-dihydropterin diphosphate (R03503, EC 2.7.6.3). Catalysed by 2-amino-4-hydroxy-6-hydroxymethyldihydropteridine diphosphokinase: folK (LLJ08_04110), folK (LLJ08_17635).
9. From the product of step 7: 6-(Hydroxymethyl)-7,8-dihydropterin => Dihydropteroate. 6-(Hydroxymethyl)-7,8-dihydropterin + 4-Aminobenzoate <=> Dihydropteroate + H2O (R03066, EC 2.5.1.15). Catalysed by dihydropteroate synthase: folP (LLJ08_03995).
10. From the product of step 8: 6-Hydroxymethyl-7,8-dihydropterin diphosphate => Dihydropteroate. 6-Hydroxymethyl-7,8-dihydropterin diphosphate + 4-Aminobenzoate <=> Diphosphate + Dihydropteroate (R03067, EC 2.5.1.15). Catalysed by dihydropteroate synthase: folP.
11. Dihydropteroate => Dihydrofolate. ATP + Dihydropteroate + L-Glutamate <=> ADP + Orthophosphate + Dihydrofolate (R02237, EC 6.3.2.12, 6.3.2.17). Catalysed by dihydrofolate synthase / folylpolyglutamate synthase: folC (LLJ08_12360).
12. Dihydrofolate <=> Tetrahydrofolate. Tetrahydrofolate + NAD+ <=> Dihydrofolate + NADH + H+ (R00936, EC 1.5.1.3). Catalysed by dihydromonapterin reductase / dihydrofolate reductase: folM (LLJ08_15510). Alternatively: Tetrahydrofolate + NADP+ <=> Dihydrofolate + NADPH + H+ (R00939, EC 1.5.1.3). Catalysed by dihydromonapterin reductase / dihydrofolate reductase: folM.

Molybdenum cofactor biosynthesis, GTP => molybdenum cofactor (module M00880, partly present):
1. GTP => (8S)-3',8-Cyclo-7,8-dihydroguanosine 5'-triphosphate. GTP + S-Adenosyl-L-methionine + Reduced acceptor <=> (8S)-3',8-Cyclo-7,8-dihydroguanosine 5'-triphosphate + 5'-Deoxyadenosine + L-Methionine + Acceptor (R09394, EC 4.1.99.22). Catalysed by GTP 3',8-cyclase: moaA (LLJ08_12035), moaA (LLJ08_16685).
2. (8S)-3',8-Cyclo-7,8-dihydroguanosine 5'-triphosphate => Precursor Z. (8S)-3',8-Cyclo-7,8-dihydroguanosine 5'-triphosphate + H2O <=> Precursor Z + Diphosphate (R11372, EC 4.6.1.17). Catalysed by cyclic pyranopterin monophosphate synthase: moaC (LLJ08_15330).
3. Precursor Z => Molybdopterin. Precursor Z + 2 Thiocarboxy-[sulfur-carrier protein] <=> Molybdopterin + 2 Sulfur-carrier protein (R09395, EC 2.8.1.12). Catalysed by molybdopterin synthase catalytic subunit: moaE (LLJ08_15320).
4. Molybdopterin => Adenylated molybdopterin. ATP + Molybdopterin <=> Diphosphate + Adenylated molybdopterin (R09726, EC 2.7.7.75). Catalysed by molybdopterin adenylyltransferase: moaB (LLJ08_16680).
5. Adenylated molybdopterin => Molybdoenzyme molybdenum cofactor. Reaction R09735.

Further reactions:
  GTP => 2,5-Diamino-6-(5-phospho-D-ribosylamino)pyrimidin-4(3H)-one. GTP + 4 H2O <=> Formate + 2,5-Diamino-6-(5-phospho-D-ribosylamino)pyrimidin-4(3H)-one + 2 Orthophosphate (R00425, EC 3.5.4.25). Catalysed by GTP cyclohydrolase II: ribA (LLJ08_16980); 3,4-dihydroxy 2-butanone 4-phosphate synthase / GTP cyclohydrolase II: ribB (LLJ08_17010).
  7,8-Dihydroneopterin 3'-triphosphate => 6-Pyruvoyltetrahydropterin. 7,8-Dihydroneopterin 3'-triphosphate <=> 6-Pyruvoyltetrahydropterin + Triphosphate (R04286, EC 4.2.3.12). Catalysed by 6-pyruvoyltetrahydropterin/6-carboxytetrahydropterin synthase: queD.
  7,8-Dihydroneopterin 3'-triphosphate <=> 7,8-Dihydromonapterin 3'-triphosphate (R11082, EC 5.1.99.7). Catalysed by D-erythro-7,8-dihydroneopterin triphosphate epimerase: folX (LLJ08_11405), folX (LLJ08_15515).
  7,8-Dihydroneopterin => 7,8-Dihydroxanthopterin. 7,8-Dihydroneopterin + Oxygen <=> 7,8-Dihydroxanthopterin + Formate + Glycolaldehyde (R11037, EC 1.13.11.81). Catalysed by 7,8-dihydroneopterin aldolase/epimerase/oxygenase: folB.
  7,8-Dihydroneopterin <=> 7,8-Dihydromonapterin (R11073, EC 5.1.99.8). Catalysed by 7,8-dihydroneopterin aldolase/epimerase/oxygenase: folB.
  7,8-Dihydromonapterin => 5,6,7,8-Tetrahydromonapterin. 5,6,7,8-Tetrahydromonapterin + NADP+ <=> 7,8-Dihydromonapterin + NADPH + H+ (R11019, EC 1.5.1.50). Catalysed by dihydromonapterin reductase / dihydrofolate reductase: folM.
  Tetrahydrofolate <=> THF-L-glutamate. ATP + Tetrahydrofolate + L-Glutamate <=> ADP + Orthophosphate + THF-L-glutamate (R00942, EC 6.3.2.17). Catalysed by dihydrofolate synthase / folylpolyglutamate synthase: folC.
  Tetrahydrobiopterin => 4a-Hydroxytetrahydrobiopterin. L-Phenylalanine + Tetrahydrobiopterin + Oxygen <=> L-Tyrosine + 4a-Hydroxytetrahydrobiopterin (R07211, EC 1.14.16.1). Catalysed by phenylalanine-4-hydroxylase: phhA (LLJ08_03525).
  4a-Hydroxytetrahydrobiopterin => Dihydrobiopterin. 4a-Hydroxytetrahydrobiopterin <=> Dihydrobiopterin + H2O (R04734, EC 4.2.1.96). Catalysed by 4a-hydroxytetrahydrobiopterin dehydratase: LLJ08_03520.
  Molybdoenzyme molybdenum cofactor => Guanylyl molybdenum cofactor. Molybdoenzyme molybdenum cofactor + GTP <=> Guanylyl molybdenum cofactor + Diphosphate (R11581, EC 2.7.7.77). Catalysed by molybdenum cofactor guanylyltransferase: mobA (LLJ08_08780).
  Chorismate => 4-Amino-4-deoxychorismate. Chorismate + L-Glutamine <=> 4-Amino-4-deoxychorismate + L-Glutamate (R01716, EC 2.6.1.85). Catalysed by para-aminobenzoate synthetase component I: pabB (LLJ08_11110).
  4-Amino-4-deoxychorismate => 4-Aminobenzoate. 4-Amino-4-deoxychorismate <=> 4-Aminobenzoate + Pyruvate (R05553, EC 4.1.3.38). Catalysed by 4-amino-4-deoxychorismate lyase: pabC (LLJ08_07495).
  THF-polyglutamate <=> THF-polyglutamate. ATP + THF-polyglutamate(n) + L-Glutamate <=> ADP + Orthophosphate + THF-polyglutamate(n+1) (R04241, EC 6.3.2.17). Catalysed by dihydrofolate synthase / folylpolyglutamate synthase: folC.

Modules complete in this genome:
  PreQ1 biosynthesis, GTP => 7-Aminomethyl-7-deazaguanine (M00988)
